L-leucine degradation in Alternaria alternata

Class: Amino-acid degradation. Proteins placed by automatic annotation (unreviewed entries).

Sub-pathway: (S)-3-hydroxy-3-methylglutaryl-CoA from 3-isovaleryl-CoA
Step 2 of 3: methylcrotonoyl-CoA carboxylase (EC 6.4.1.4). Genes: CC77DRAFT_1034211 (A0A177DB44)
  3-methylbut-2-enoyl-CoA + hydrogencarbonate + ATP = 3-methyl-(2E)-glutaconyl-CoA + ADP + phosphate + H(+) [RHEA:13589]

Not placed at a step:
Member: propionyl-CoA carboxylase (EC 6.4.1.3). Genes: CC77DRAFT_1065798 (A0A177D8H4)
  butanoyl-CoA + hydrogencarbonate + ATP = (2S)-ethylmalonyl-CoA + ADP + phosphate + H(+) [RHEA:59520]
  propanoyl-CoA + hydrogencarbonate + ATP = (S)-methylmalonyl-CoA + ADP + phosphate + H(+) [RHEA:23720]
